Pyridoxine 5'-phosphate biosynthesis in Porphyromonas gingivalis ATCC 33277

Class: Cofactor biosynthesis. Proteins placed by automatic annotation (unreviewed entries).

Sub-pathway: pyridoxine 5'-phosphate from D-erythrose 4-phosphate
Step 2 of 5: 4-phosphoerythronate dehydrogenase (EC 1.1.1.290). Genes: pdxB (PGN_1359, B2RKI3)
  4-phospho-D-erythronate + NAD(+) = (R)-3-hydroxy-2-oxo-4-phosphooxybutanoate + NADH + H(+) [RHEA:18829]
